FAD biosynthesis in Roseibium suaedae

Class: Cofactor biosynthesis. Proteins placed by automatic annotation (unreviewed entries).

Sub-pathway: FAD from FMN
Step 1 of 1: FAD synthase (EC 2.7.7.2); riboflavin kinase (EC 2.7.1.26). Genes: SAMN05444272_0601 (A0A1M7ANQ3)
  FMN + ATP + H(+) = FAD + diphosphate [RHEA:17237]
  riboflavin + ATP = FMN + ADP + H(+) [RHEA:14357]
